[NiFe] hydrogenase maturation in Kitasatospora kifunensis

Class: Protein modification. Proteins placed by automatic annotation (unreviewed entries).

Member. Genes: FHR34_001478 (A0A7W7VUH1)
  C-terminal L-cysteinyl-[HypE protein] + carbamoyl phosphate + ATP + H2O = C-terminal S-carboxamide-L-cysteinyl-[HypE protein] + AMP + phosphate + diphosphate + H(+) [RHEA:55636]
